UMP biosynthesis via salvage pathway in Musicola paradisiaca Ech703

Class: Pyrimidine metabolism. Proteins placed by automatic annotation (unreviewed entries).

Sub-pathway: UMP from uridine
Step 1 of 1: uridine/cytidine kinase (EC 2.7.1.48). Genes: udk (Dd703_1197, C6CCW0)
  cytidine + ATP = CMP + ADP + H(+) [RHEA:24674]
  uridine + ATP = UMP + ADP + H(+) [RHEA:16825]

Sub-pathway: uracil from uridine (phosphorylase route)
Step 1 of 1: uridine phosphorylase (EC 2.4.2.3); pyrimidine-nucleoside phosphorylase (EC 2.4.2.2). Genes: Dd703_0187 (C6C787)
  uridine + phosphate = alpha-D-ribose 1-phosphate + uracil [RHEA:24388]

Sub-pathway: UMP from uracil
Step 1 of 1: uracil phosphoribosyltransferase (EC 2.4.2.9). Genes: upp (Dd703_1065, C6CC59)
  UMP + diphosphate = 5-phospho-alpha-D-ribose 1-diphosphate + uracil [RHEA:13017]
